Organism: Zostera marina
Source: MapMan bin assignment (PLAZA 5.0)

Synthase complex (17):
Zosma02g17060, Zosma03g02140, Zosma04g03580, Zosma02g07040, Zosma05g16210, Zosma03g30010, Zosma03g23300, Zosma01g09250, Zosma04g25020, Zosma03g17530, Zosma04g10490, Zosma06g04090, Zosma03g30320, Zosma05g19320, Zosma01g38400, Zosma06g23320, Zosma05g11900

Network assembly (12):
Zosma04g20840, Zosma03g19940, Zosma01g27910, Zosma01g36510, Zosma05g30490, Zosma04g08550, Zosma172g00070, Zosma04g20830, Zosma01g27950, Zosma01g01850, Zosma03g31940, Zosma04g07210

Modification (7):
Zosma04g18300, Zosma01g21610, Zosma02g22470, Zosma06g26100, Zosma01g22350, Zosma01g06310, Zosma02g04050

MapMan bin: Cell wall organisation > cellulose
Identifier: 21.1
Parent bin: Cell wall organisation
Child terms with annotated genes: Cell wall organisation > cellulose > cellulose synthase complex (CSC) (17); Cell wall organisation > cellulose > cellulose-hemicellulose network assembly (12); Cell wall organisation > cellulose > cellulose modification (7)
